16bestgem Desmarestia herbacea MALE: drosopterin and aurodrosopterin biosynthesis
Organism: Desmarestia herbacea
3 reactions and 6 genes.

1. GTP 7,8-8,9-dihydrolase
   GTP + H2O -> H+ + formate + 7,8-dihydroneopterin 3'-triphosphate  (cytosol)
   Genes: D_herbacea_M_contig20_5157_1

2. 2-Amino-4-hydroxy-6-(erythro-1,2,3-trihydroxypropyl)
   7,8-dihydroneopterin 3'-triphosphate -> (6R)-6-pyruvoyl-5,6,7,8-tetrahydropterin + triphosphate + H+  (cytosol)
   Genes: (D_herbacea_M_contig27_7295_1 and D_herbacea_M_contig27_7294_1) or (D_herbacea_M_contig27_7294_1)

3. dihydropterin deaminase
   7,8-dihydropterin + H2O + H+ -> 7,8-dihydrolumazine + ammonium  (cytosol)
   Genes: (D_herbacea_M_contig14_2352_1) or (D_herbacea_M_contig145_2684_1) or (D_herbacea_M_contig68_13973_1)

Genes: D_herbacea_M_contig27_7295_1, D_herbacea_M_contig27_7294_1, D_herbacea_M_contig20_5157_1, D_herbacea_M_contig14_2352_1, D_herbacea_M_contig145_2684_1, D_herbacea_M_contig68_13973_1